Glycine, serine and threonine metabolism - Lactobacillus apis
KEGG pathway lapi00260
Organism: Lactobacillus apis (Prokaryotes > Bacteria > Bacilli > Lactobacillus)
Derived from the reference map by orthology, which does not show that the pathway is active here.
Only part of this genome's gene assignments is listed here.
Class: Metabolism > Amino acid metabolism

Serine is derived from 3-phospho-D-glycerate, an intermediate of glycolysis, and glycine is derived from serine. Threonine is an essential amino acid, which animals cannot synthesize. In bacteria and plants, threonine is derived from aspartate.

Reactions:
* L-Aspartate => 4-Phospho-L-aspartate. ATP + L-Aspartate <=> ADP + 4-Phospho-L-aspartate (R00480, EC 2.7.2.4). Catalysed by aspartate kinase: DKL56_07520.
* 4-Phospho-L-aspartate => L-Aspartate 4-semialdehyde. L-Aspartate 4-semialdehyde + Orthophosphate + NADP+ <=> 4-Phospho-L-aspartate + NADPH + H+ (R02291, EC 1.2.1.11). Catalysed by aspartate-semialdehyde dehydrogenase: DKL56_07485.
* D-Glycerate <=> Hydroxypyruvate. D-Glycerate + NAD+ <=> Hydroxypyruvate + NADH + H+ (R01388, EC 1.1.1.29). Catalysed by glycerate dehydrogenase: DKL56_01330.
* 2-Phospho-D-glycerate <=> 3-Phospho-D-glycerate (R01518, EC 5.4.2.11). Catalysed by 2,3-bisphosphoglycerate-dependent phosphoglycerate mutase: DKL56_05760, DKL56_07045.
